Organism: Gloeocapsopsis dulcis AAB1, genome GCA_032163395.1 (Cyanobacteriota); 11 of 18 orthologous groups of one pathway present.

- GpsA, Glycerol-3-phosphate dehydrogenase (COG0240; EC 1.1.1.94): P0S91_09760 (WNN91329.1, 322 aa)
- DAK1, Dihydroxyacetone kinase (COG2376; EC 2.7.1.29;EC 2.7.1.121): P0S91_01630 (WNN89824.1, 227 aa), P0S91_01635 (WNN89825.1, 357 aa)
- GldA, Glycerol dehydrogenase (COG0371; EC 1.1.1.6): P0S91_20550 (WNN88643.1, 401 aa)
- LldD, Isopentenyl-diphosphate delta-isomerase (COG1304; EC 5.3.3.2): P0S91_04550 (WNN90369.1, 352 aa)
- Dxr, 1-deoxy-D-xylulose 5-phosphate reductoisomerase (COG0743; EC 1.1.1.267): P0S91_20865 (WNN88697.1, 398 aa)
- IspA, Geranylgeranyl pyrophosphate synthase (COG0142; EC 2.5.1.10): P0S91_13620 (WNN87371.1, 308 aa), P0S91_16195 (WNN87846.1, 323 aa)
- IspD, 2-C-methyl-D-erythritol 4-phosphate cytidylyltransferase (COG1211; EC 2.7.7.60): P0S91_25205 (WNN89491.1, 232 aa)
- IspE, 4-diphosphocytidyl-2-C-methyl-D-erythritol 2-phosphate synthase (COG1947; EC 2.7.1.148): P0S91_03375 (WNN90154.1, 317 aa)
- IspF, 2-C-methyl-D-erythritol 2,4-cyclodiphosphate synthase (COG0245; EC 4.6.1.12): P0S91_14335 (WNN87503.1, 159 aa)
- IspG, 4-hydroxy-3-methylbut-2-enyl diphosphate synthase IspG/GcpE (COG0821; EC 1.17.7.1;EC 1.17.7.3): P0S91_05215 (WNN90488.1, 408 aa)
- IspH, 4-Hydroxy-3-methylbut-2-enyl diphosphate reductase IspH (COG0761; EC 1.17.7.4): P0S91_10365 (WNN91441.1, 398 aa)
Not found in this genome: GlpA (COG0578), PksG (COG3425), HMG1 (COG1257), ERG12 (COG1577), ERG8 (COG3890), MVD1 (COG3407), Idi (COG1443)

Pathway or system: Isoprenoid biosynthesis.
